MapMan bin: Amino acid metabolism > degradation > aromatic amino acid > aromatic-amino-acid aminotransferase
Species: Brassica napus
Database: MapMan bin assignment (PLAZA 5.0)
Identifier: 4.2.8.1
Parent bin: Amino acid metabolism > degradation > aromatic amino acid

Genes assigned to this bin (7):
- C06p29100
- A02p23620
- C06p54160
- A07p45300
- C02p30770
- A07p26630
- C02p37380
